Lipid metabolism > fatty acid metabolism > endoplasmic reticulum-localized fatty acid elongase (FAE) system > fatty acid elongation complex
Spirodela polyrhiza, MapMan bin assignment (MapMan store resource 545)

Identifier: 5.1.6.1
Parent bin: Lipid metabolism > fatty acid metabolism > endoplasmic reticulum-localized fatty acid elongase (FAE) system
Child terms with annotated genes: Lipid metabolism > fatty acid metabolism > endoplasmic reticulum-localized fatty acid elongase (FAE) system > fatty acid elongation complex > condensing enzyme activities (20); Lipid metabolism > fatty acid metabolism > endoplasmic reticulum-localized fatty acid elongase (FAE) system > fatty acid elongation complex > 3-ketoacyl-CoA reductase (KCR) (13); Lipid metabolism > fatty acid metabolism > endoplasmic reticulum-localized fatty acid elongase (FAE) system > fatty acid elongation complex > 3-hydroxyacyl-CoA dehydratase (HCD) (1); Lipid metabolism > fatty acid metabolism > endoplasmic reticulum-localized fatty acid elongase (FAE) system > fatty acid elongation complex > acyl-CoA dehydratase (PTPLA) (1); Lipid metabolism > fatty acid metabolism > endoplasmic reticulum-localized fatty acid elongase (FAE) system > fatty acid elongation complex > enoyl-CoA reductase (ECR) (3)

Lipid metabolism > fatty acid metabolism > endoplasmic reticulum-localized fatty acid elongase (FAE) system > fatty acid elongation complex > condensing enzyme activities (20):
- spipo0g0047000
- spipo0g0109400
- spipo0g0125400
- spipo10g0000700
- spipo11g0044800
- spipo14g0001700
- spipo15g0022200
- spipo1g0007500
- spipo1g0007600
- spipo21g0006400
- spipo24g0001000
- spipo25g0006100
- spipo2g0030600
- spipo2g0058600
- spipo2g0058800
- spipo2g0114100
- spipo3g0034400
- spipo4g0008300
- spipo8g0072000
- spipo9g0002800

Lipid metabolism > fatty acid metabolism > endoplasmic reticulum-localized fatty acid elongase (FAE) system > fatty acid elongation complex > 3-ketoacyl-CoA reductase (KCR) (13):
- spipo0g0147600
- spipo30g0000100
- spipo4g0035000
- spipo7g0062700
- spipo7g0062800
- spipo7g0063000
- spipo7g0063100
- spipo7g0063200
- spipo7g0063300
- spipo7g0063400
- spipo7g0063500
- spipo7g0063700
- spipo7g0063800

Lipid metabolism > fatty acid metabolism > endoplasmic reticulum-localized fatty acid elongase (FAE) system > fatty acid elongation complex > 3-hydroxyacyl-CoA dehydratase (HCD) (1):
- spipo9g0029200

Lipid metabolism > fatty acid metabolism > endoplasmic reticulum-localized fatty acid elongase (FAE) system > fatty acid elongation complex > acyl-CoA dehydratase (PTPLA) (1):
- spipo22g0035400

Lipid metabolism > fatty acid metabolism > endoplasmic reticulum-localized fatty acid elongase (FAE) system > fatty acid elongation complex > enoyl-CoA reductase (ECR) (3):
- spipo0g0125000
- spipo23g0019500
- spipo23g0019700
